Nadk
Organism: Mus musculus (translated from human by orthology)
Identifier: P58058
Protein name: NAD kinase

Regulation collected from pathway and interaction resources:
1. Phosphorylation at Ser46 by Prkcd [PhosphoSite]; Prkcg [PhosphoSite]
2. Phosphorylation at Ser64 by Prkcd [PhosphoSite]; Prkcg [PhosphoSite]